IMP biosynthesis via salvage pathway in Labedaea rhizosphaerae

Class: Purine metabolism. Proteins placed by automatic annotation (unreviewed entries).

Sub-pathway: IMP from hypoxanthine
Step 1 of 1: hypoxanthine phosphoribosyltransferase (EC 2.4.2.8). Genes: EV186_101675 (A0A4R6SMD4)
  GMP + diphosphate = guanine + 5-phospho-alpha-D-ribose 1-diphosphate [RHEA:25424]
  IMP + diphosphate = hypoxanthine + 5-phospho-alpha-D-ribose 1-diphosphate [RHEA:17973]
